Organism: Pneumocystis jirovecii RU7. Proteins placed by automatic annotation (unreviewed entries).

Member: 2-(3-amino-3-carboxypropyl)histidine synthase (EC 2.5.1.108). Genes: T551_03447 (A0A0W4ZDQ4)
  L-histidyl-[translation elongation factor 2] + S-adenosyl-L-methionine = 2-[(3S)-amino-3-carboxypropyl]-L-histidyl-[translation elongation factor 2] + S-methyl-5'-thioadenosine + H(+) [RHEA:36783]
Member: diphthine methyl ester synthase (EC 2.1.1.314). Genes: T551_01295 (A0A0W4ZS63)
  2-[(3S)-amino-3-carboxypropyl]-L-histidyl-[translation elongation factor 2] + 4 S-adenosyl-L-methionine = diphthine methyl ester-[translation elongation factor 2] + 4 S-adenosyl-L-homocysteine + 3 H(+) [RHEA:42652]
Member. Genes: T551_00887 (A0A0W4ZV05)
  [3Fe-4S](1+)-[protein] + Fe(2+)-[Dph3] = [3Fe-4S](0)-[protein] + Fe(3+)-[Dph3] [RHEA:71235]
  2 [3Fe-4S](0)-[protein] + 2 Fe(2+)-[Dph3] + NADH = 2 [4Fe-4S](1+)-[protein] + 2 [Dph3] + NAD(+) + H(+) [RHEA:71239]
Other members. Genes: T551_01765 (A0A0W4ZQ51)

Pathway: peptidyl-diphthamide biosynthesis (protein modification) in Pneumocystis jirovecii RU7.
